Organism: Vitis vinifera
Source: GrapeCyc enzyme list, placed on PMN pathways by enzyme name (computationally predicted pathway/genome database)

Reactions in order:
1. D-ribose 5-phosphate + ATP => H+ + 5-phospho-α-D-ribose 1-diphosphate + AMP (EC 2.7.6.1)
   enzyme: ribose-phosphate diphosphokinase, encoded by Vitvi02g00633, Vitvi12g00034, Vitvi15g00445, Vitvi01g00663

Genes (4): Vitvi02g00633, Vitvi12g00034, Vitvi15g00445, Vitvi01g00663

The pathway described above is: PRPP biosynthesis

Identifier: PWY0-662
Synonyms: 5-phosphoribosyl 1-pyrophosphate biosynthesis
Pathway class: Sugar Phosphate Biosynthesis
Linked pathways: D-ribose 5-phosphate -> pentose phosphate pathway (non-oxidative branch) -> ribose phosphorylation
Evidence in the reference record: experimental

Summary (from the reference record of this pathway):
General background: Phosphoribosyl-α-1-diphosphate (PRPP) is the starting point for the de novo biosynthesis of purines (see DENOVOPURINE3-PWY, superpathway of purine nucleotides de novo biosynthesis I) and histidine biosynthesis and is the phosphoribosyl donor involved in the biosynthesis and salvage of pyrimidines (see UMP biosynthesis, pyrimidine salvage pathway) and tryptophan biosynthesis. Therefore PRPP synthases catalyzing PRPP are believed to be essential for all free living organisms [PMID 15820655]. PRPP may be synthesized from ribose 5-phosphate by PRPP synthase or, alternately, by the enzymes phosphopentomutase, ribose 1-phosphokinase (putative), and ribose 1,5-bisphosphokinase as shown in E. coli [PMID 12700258]. About the pathway: The PRPP synthases catalyzing the formation of PRPP from ribose 5-phosphate (RPP) can be divided into two classes. Class 1 comprises the 'classical' PRPP synthases requiring inorganic phosphate (Pi) for maximal activity. Class 2 is a recently discovered novel group of PRPP synthases which do not need Pi for activity, exhibit a low specificity for diphosphoryl donors and lack allosteric regulation [PMID 11278632] [PMID 11604537]. The genes encoding four isoforms of 5-phospho-D-ribosyl alpha-1-diphosphate synthase, i.e. PRPP synthases 1 to 4 have been identified in Arabidopsis thaliana and partially characterized. PRPP synthases 1 and 2 belong to the classic class I and reach maximal activity only when provided with Pi whereas PRPP synthases 3 and 4 were independent of Pi for activity [PMID 10082968]. The occurrence of those two classes of PRPP synthases in plants has been discussed as a functional redundancy that may support the PRPP formation over a wide range and more independent of intracellular Pi concentrations.
